APAP ADME

Organism: Dictyostelium discoideum
Source: Reactome R-DDI-9753281; GO: xenobiotic metabolic process (GO:0006805)

Inferred computationally, by protein orthology, from the curated human pathway; names of forms and residue numbers follow that pathway's proteins.

Evidence (PubMed): 23462933, 7039926, 34278737, 23719833

Part of: Drug ADME

Steps, following the curated links (steps without a link are placed after those that make their inputs):

Step 1. CYP2E1 oxidizes APAP to NAPQI
APAP + O2 + NADPH + H+ → NAPQI + H2O + NADP+
Takes place in: cytosol
Enzyme or catalyst: Homologues of CYP2E1 [endoplasmic reticulum membrane], monooxygenase activity
Positive regulators: isoniazid
Where:
  APAP = paracetamol [Guide to Pharmacology:5239]
  NAPQI = N-Acetyl-p-benzoquinonimine
  Homologues of CYP2E1 = any of CYP2E1 (cyp522A1), CYP2E1 (cyp516A1), CYP2E1 (cyp555A1), CYP2E1 (cyp515B1), CYP2E1 (cyp516B1), CYP2E1 (cyp515A1)
  isoniazid = isoniazid [PubChem Compound:3767]
Evidence (PubMed): 16530510, 6713598, 27350943, 10741631, 8387297, 2049229, 9772215, 3584929, 8354023
Leads to: step 2

Step 2. GSTs transfer GSH to NAPQI to form APAP-SG
NAPQI + GSH → H2O + APAP-SG
Takes place in: cytosol
Enzyme or catalyst: GSTT1 dimer, glutathione transferase activity (EC 2.5.1.18)
Where:
  GSH = glutathionate(1-)
  APAP-SG = acetaminophen glutathione conjugate
  GSTT1 dimer = complex of 2 GSTT1 (DDB_G0293122)
Evidence (PubMed): 3395122
Follows, from another pathway: GSS:Mg2+ dimer synthesizes GSH (in Glutathione synthesis and recycling)

Step 3. ABCC3,ABCC4 transport APAP-GlcA, APAP-SO3
H2O [cytosol] + APAP-GlcA, APAP-SO3 [cytosol] + ATP [cytosol] → APAP-GlcA, APAP-SO3 [extracellular region] + Pi [cytosol] + ADP [cytosol]
Enzyme or catalyst: ABCC3, ABCC4 [plasma membrane], ATPase-coupled transmembrane transporter activity (EC 7.2.2)
Where:
  APAP-GlcA, APAP-SO3 = any of APAP-GlcA, APAP-SO3
  APAP-GlcA = acetaminophen O-beta-D-glucosiduronate
  APAP-SO3 = paracetamol sulfate
  ABCC3, ABCC4 = any of ABCC4 (abcC5), ABCC3 (abcC8)
Evidence (PubMed): 23462933, 32472168, 20190787

Step 4. ABCC2,ABCG2 transport APAP-GlcA, APAP-SO3
H2O [cytosol] + APAP-GlcA, APAP-SO3 [cytosol] + ATP [cytosol] → APAP-GlcA, APAP-SO3 [extracellular region] + Pi [cytosol] + ADP [cytosol]
Enzyme or catalyst: ABCC2, ABCG2 tetramer [plasma membrane], ATPase-coupled transmembrane transporter activity (EC 7.2.2)
Where:
  ABCC2, ABCG2 tetramer = any of ABCC2 (abcC8), ABCG2 tetramer
  ABCG2 tetramer = complex of 4 Homologues of HC-ABCG2
  Homologues of HC-ABCG2 = any of HC-ABCG2 (abcG24), HC-ABCG2 (abcG22), HC-ABCG2 (abcG1), HC-ABCG2 (abcG8), HC-ABCG2 (abcG12), HC-ABCG2 (abcG7), HC-ABCG2 (abcG4)
  HC-ABCG2 (abcG24): with L-cystine (cross-link) at 603
  HC-ABCG2 (abcG22): with L-cystine (cross-link) at 603
  HC-ABCG2 (abcG1): with L-cystine (cross-link) at 603
  HC-ABCG2 (abcG8): with L-cystine (cross-link) at 603
  HC-ABCG2 (abcG12): with L-cystine (cross-link) at 603
  HC-ABCG2 (abcG7): with L-cystine (cross-link) at 603
  HC-ABCG2 (abcG4): with L-cystine (cross-link) at 603
Evidence (PubMed): 23462933, 22406294, 20190787

Step 5. CNDP2:2Mn2+ dimer hydrolyses APAP-CysGly
H2O + APAP-CysGly → L-glycine + APAP-Cys
Takes place in: cytosol
Enzyme or catalyst: CNDP2:2Mn2+ dimer, carboxypeptidase activity (EC 3.4.17.11)
Where:
  APAP-CysGly = Paracetamol-Cys-Gly conjugate
  L-glycine = glycine zwitterion
  APAP-Cys = S-(5-acetamido-2-hydroxyphenyl)cysteine zwitterion
  CNDP2:2Mn2+ dimer = complex of 4 Mn2+, 2 CNDP2 (DDB_G0279291)
Evidence (PubMed): 12473676
Leads to: step 6

Step 6. ABCC1,4,5 transport APAP-Cys,APAP-Mer from cytosol to extracellular region
APAP-Cys,APAP-Mer [cytosol] + H2O [cytosol] + ATP [cytosol] → APAP-Cys,APAP-Mer [extracellular region] + Pi [cytosol] + ADP [cytosol]
Enzyme or catalyst: ABCC1,4,5 [plasma membrane], ATPase-coupled transmembrane transporter activity (EC 7.2.2)
Where:
  APAP-Cys,APAP-Mer = any of APAP-Cys, APAP-Mer
  APAP-Mer = S-(5-acetamido-2-hydroxyphenyl)-N-acetyl-L-cysteinate
  ABCC1,4,5 = any of ABCC1 (abcC8), ABCC4 (abcC5), ABCC5 (abcC8)
Evidence (PubMed): 17627974

Step 7. ACY1:Zn2+ dimer deacetylates NAC to L-Cys
H2O + NAC → L-Cys + acetate
Takes place in: cytosol
Enzyme or catalyst: ACY1:Zn2+ dimer, aminoacylase activity (EC 3.5.1.14)
Where:
  NAC = N-acetyl-L-cysteinate
  L-Cys = L-cysteine zwitterion
  ACY1:Zn2+ dimer = complex of 2 ACY1, 4 Zn2+
Evidence (PubMed): 7469630, 34171332, 70646, 22349737

Genes (18): DDB_G0279291, DDB_G0293122, abcC5, abcC8, abcG1, abcG12, abcG22, abcG24, abcG4, abcG7, abcG8, acy1, cyp515A1, cyp515B1, cyp516A1, cyp516B1, cyp522A1, cyp555A1